Organism: Marchantia polymorpha
Source: MapMan bin assignment (PLAZA 5.0)

Genes assigned to this bin (1):
- Mapoly0011s0050

MapMan bin: Cell cycle organisation > mitosis and meiosis > sister chromatid separation > cohesin loading > SCC2-SCC4 adherin complex > adherin (SCC2)
Identifier: 13.3.4.2.1.1
Parent bin: Cell cycle organisation > mitosis and meiosis > sister chromatid separation > cohesin loading > SCC2-SCC4 adherin complex
